Araha.2296s0021 targets
Arabidopsis halleri, PlantRegMap

Method: promoter motif matches that lie in conserved elements or pass the FunTFBS conservation filter

Targets with a functional binding site (FunTFBS) (11):
Araha.1138s0031, Araha.1138s0032, Araha.12053s0021, Araha.19559s0002, Araha.28833s0005, Araha.33550s0003, Araha.37659s0001, Araha.4834s0003, Araha.4834s0004, Araha.9764s0011, Araha.9764s0012

Targets with a motif in a conserved element (39):
Araha.0005s0003, Araha.0173s0005, Araha.0367s0003, Araha.1101s0008, Araha.11828s0005, Araha.1192s0006, Araha.12210s0010, Araha.13516s0014, Araha.14169s0001, Araha.14182s0005, Araha.16220s0005, Araha.16220s0006, Araha.16525s0001, Araha.18459s0017, Araha.18756s0003, Araha.19350s0003, Araha.21693s0001, Araha.2258s0004, Araha.25051s0007, Araha.26713s0003, Araha.2773s0028, Araha.27768s0007, Araha.28394s0004, Araha.30043s0006, Araha.32640s0003,
Araha.3284s0012, Araha.33472s0001, Araha.3774s0009, Araha.44686s0002, Araha.4851s0007, Araha.5052s0001, Araha.5102s0008, Araha.5438s0004, Araha.6346s0003, Araha.6699s0011, Araha.6928s0006, Araha.7612s0021, Araha.8092s0021, Araha.9182s0011
